UMP biosynthesis via de novo pathway in Klenkia taihuensis

Class: Pyrimidine metabolism. Proteins placed by automatic annotation (unreviewed entries).

Sub-pathway: (S)-dihydroorotate from bicarbonate
Step 1 of 3: carbamoyl-phosphate synthase (glutamine-hydrolyzing) (EC 6.3.5.5); glutaminase (EC 3.5.1.2). Genes: carA (SAMN05661030_3728, A0A1I1TL31)
  hydrogencarbonate + L-glutamine + 2 ATP + H2O = carbamoyl phosphate + L-glutamate + 2 ADP + phosphate + 2 H(+) [RHEA:18633]
  L-glutamine + H2O = L-glutamate + NH4(+) [RHEA:15889]
Step 1 of 3: carbamoyl-phosphate synthase (glutamine-hydrolyzing) (EC 6.3.5.5); carbamoyl-phosphate synthase (ammonia) (EC 6.3.4.16). Genes: carB (SAMN05661030_3729, A0A1I1TBX6)
  hydrogencarbonate + L-glutamine + 2 ATP + H2O = carbamoyl phosphate + L-glutamate + 2 ADP + phosphate + 2 H(+) [RHEA:18633]
  hydrogencarbonate + NH4(+) + 2 ATP = carbamoyl phosphate + 2 ADP + phosphate + 2 H(+) [RHEA:18029]
Step 2 of 3: aspartate carbamoyltransferase (EC 2.1.3.2). Genes: pyrB (SAMN05661030_3726, A0A1I1THZ3)
  carbamoyl phosphate + L-aspartate = N-carbamoyl-L-aspartate + phosphate + H(+) [RHEA:20013]
Step 3 of 3: dihydroorotase (EC 3.5.2.3). Genes: pyrC (SAMN05661030_3727, A0A1I1TBU6)
  (S)-dihydroorotate + H2O = N-carbamoyl-L-aspartate + H(+) [RHEA:24296]

Sub-pathway: UMP from orotate
Step 1 of 2: orotate phosphoribosyltransferase (EC 2.4.2.10). Genes: pyrE (SAMN05661030_0753, A0A1I1IHN5)
  orotidine 5'-phosphate + diphosphate = orotate + 5-phospho-alpha-D-ribose 1-diphosphate [RHEA:10380]
Step 2 of 2: orotidine-5'-phosphate decarboxylase (EC 4.1.1.23). Genes: pyrF (SAMN05661030_3732, A0A1I1TCC1)
  orotidine 5'-phosphate + H(+) = UMP + CO2 [RHEA:11596]

Not placed at a step:
Member. Genes: pyrD (SAMN05661030_3731, A0A1I1TIG7)
  (S)-dihydroorotate + A = orotate + AH2 [RHEA:18073]
